Efferocytosis - Helicobacter pylori 26695
KEGG pathway hpy04148
Organism: Helicobacter pylori 26695 (Prokaryotes > Bacteria > Campylobacterota > Helicobacter)
Projected from a reference pathway through KEGG orthologs, so not all of it need apply to this organism.
Class: Cellular Processes > Transport and catabolism

Genes
  HP_1399: arginase (rocF) [K01476; EC 3.5.3.1]
  HP_1540: ubiquinol cytochrome c oxidoreductase, Rieske 2Fe-2S subunit (fbcF) [K00411; EC 7.1.1.8]
